Protoporphyrin-IX biosynthesis in Neisseria elongata subsp. glycolytica ATCC 29315

Class: Porphyrin-containing compound metabolism. Proteins placed by automatic annotation (unreviewed entries).

Sub-pathway: 5-aminolevulinate from L-glutamyl-tRNA(Glu)
Step 1 of 2: glutamyl-tRNA reductase (EC 1.2.1.70). Genes: hemA (NELON_05035, D4DU90)
  (S)-4-amino-5-oxopentanoate + tRNA(Glu) + NADP(+) = L-glutamyl-tRNA(Glu) + NADPH + H(+) [RHEA:12344]
Step 2 of 2: glutamate-1-semialdehyde 2,1-aminomutase (EC 5.4.3.8). Genes: hemL (NELON_00970, A0A0B5CJQ2)
  (S)-4-amino-5-oxopentanoate = 5-aminolevulinate [RHEA:14265]

Sub-pathway: coproporphyrinogen-III from 5-aminolevulinate
Step 1 of 4: porphobilinogen synthase (EC 4.2.1.24). Genes: NELON_09730 (D4DTN9)
  2 5-aminolevulinate = porphobilinogen + 2 H2O + H(+) [RHEA:24064]
Step 2 of 4: hydroxymethylbilane synthase (EC 2.5.1.61). Genes: hemC (NELON_08745, D4DSR0)
  4 porphobilinogen + H2O = hydroxymethylbilane + 4 NH4(+) [RHEA:13185]
Step 4 of 4: uroporphyrinogen decarboxylase (EC 4.1.1.37). Genes: hemE (NELON_11045, D4DSZ8)
  uroporphyrinogen III + 4 H(+) = coproporphyrinogen III + 4 CO2 [RHEA:19865]

Sub-pathway: protoporphyrinogen-IX from coproporphyrinogen-III (AdoMet route)
Step 1 of 1: coproporphyrinogen dehydrogenase (EC 1.3.98.3). Genes: NELON_10965 (D4DT19)
  coproporphyrinogen III + 2 S-adenosyl-L-methionine = protoporphyrinogen IX + 2 5'-deoxyadenosine + 2 L-methionine + 2 CO2 [RHEA:15425]

Sub-pathway: protoporphyrinogen-IX from coproporphyrinogen-III (O2 route)
Step 1 of 1: coproporphyrinogen oxidase (EC 1.3.3.3). Genes: hemF (NELON_04030, D4DR44)
  coproporphyrinogen III + O2 + 2 H(+) = protoporphyrinogen IX + 2 CO2 + 2 H2O [RHEA:18257]

Sub-pathway: protoporphyrin-IX from protoporphyrinogen-IX
Step 1 of 1. Genes: NELON_11515 (A0A0B5CQ23)
  protoporphyrinogen IX + 3 A = protoporphyrin IX + 3 AH2 [RHEA:62000]

Not placed at a step:
Other members. Genes: NELON_08740 (D4DSQ8)
